PpGpp biosynthesis in [Bacteroides] pectinophilus ATCC 43243

Class: Purine metabolism. Proteins placed by automatic annotation (unreviewed entries).

Sub-pathway: ppGpp from GTP
Step 1 of 2: GTP diphosphokinase (EC 2.7.6.5). Genes: BACPEC_00801 (B7AQ45)
  GTP + ATP = guanosine 3'-diphosphate 5'-triphosphate + AMP [RHEA:22088]

Not placed at a step:
Other members. Genes: BACPEC_02126 (B7ASS1), BACPEC_02246 (B7AU58), BACPEC_02308 (B7AUB0)
